Organism: Roseospira marina. Proteins placed by automatic annotation (unreviewed entries).

Sub-pathway: UMP from uracil
Step 1 of 1: uracil phosphoribosyltransferase (EC 2.4.2.9). Genes: upp (F1188_08655, A0A5M6IE64)
  UMP + diphosphate = 5-phospho-alpha-D-ribose 1-diphosphate + uracil [RHEA:13017]

Pathway: UMP biosynthesis via salvage pathway (pyrimidine metabolism) in Roseospira marina.
